Pathway: Cysteine and methionine metabolism - Streptomyces phaeolivaceus
KEGG pathway sphv00270
Organism: Streptomyces phaeolivaceus (Prokaryotes > Bacteria > Actinomycetota > Streptomyces)
Genes are placed on KEGG's reference pathway by orthology. The organism may not use every step.
Class: Metabolism > Amino acid metabolism

[Methionine degradation (module M00035, complete in this genome)]
1. L-Methionine => S-Adenosyl-L-methionine. Orthophosphate + Diphosphate + S-Adenosyl-L-methionine <=> ATP + L-Methionine + H2O (R00177, EC 2.5.1.6). Catalysed by S-adenosylmethionine synthetase: F9278_06850.
2. S-Adenosyl-L-methionine => S-Adenosyl-L-homocysteine. S-Adenosyl-L-methionine + DNA cytosine <=> S-Adenosyl-L-homocysteine + 5-Methylcytosine in DNA (R04858, EC 2.1.1.37). Catalysed by DNA (cytosine-5)-methyltransferase 1: F9278_00295, F9278_15635, F9278_32340.
3. S-Adenosyl-L-homocysteine => L-Homocysteine. S-Adenosyl-L-homocysteine + H2O <=> Adenosine + L-Homocysteine (R00192, EC 3.13.2.1). Catalysed by adenosylhomocysteinase: F9278_18495.
4. L-Serine + L-Homocysteine => L-Cystathionine. L-Serine + L-Homocysteine <=> L-Cystathionine + H2O (R01290, EC 4.2.1.22). Catalysed by cystathionine beta-synthase: F9278_18890.

[Methionine salvage pathway (module M00034, partly present)]
1. L-Methionine => S-Adenosyl-L-methionine. Reaction R00177 (F9278_06850), as in step 1 of module M00035.
2. S-Adenosyl-L-methionine => S-Adenosylmethioninamine. Reaction R00178. No gene is listed for this step.
3. S-Adenosylmethioninamine => 5'-Methylthioadenosine. S-Adenosylmethioninamine + Putrescine <=> 5'-Methylthioadenosine + Spermidine (R01920, EC 2.5.1.16). Catalysed by spermidine synthase: F9278_26530.
4. 5'-Methylthioadenosine => 5-Methylthio-D-ribose. 5'-Methylthioadenosine + H2O <=> Adenine + 5-Methylthio-D-ribose (R01401, EC 3.2.2.9). Catalysed by adenosylhomocysteine nucleosidase: F9278_20165, F9278_34170.
5. 5-Methylthio-D-ribose => S-Methyl-5-thio-D-ribose 1-phosphate. ATP + 5-Methylthio-D-ribose <=> ADP + S-Methyl-5-thio-D-ribose 1-phosphate (R04143, EC 2.7.1.100). Catalysed by 5-methylthioribose kinase: mtnK (F9278_07950).
- Alternative to steps 4-5: 5'-Methylthioadenosine => S-Methyl-5-thio-D-ribose 1-phosphate. 5'-Methylthioadenosine + Orthophosphate <=> Adenine + S-Methyl-5-thio-D-ribose 1-phosphate (R01402, EC 2.4.2.28). Catalysed by 5'-methylthioadenosine phosphorylase: F9278_19595; purine-nucleoside/S-methyl-5'-thioadenosine phosphorylase / adenosine deaminase: pgeF (F9278_10710).
6. S-Methyl-5-thio-D-ribose 1-phosphate <=> S-Methyl-5-thio-D-ribulose 1-phosphate (R04420, EC 5.3.1.23). Catalysed by methylthioribose-1-phosphate isomerase: mtnA (F9278_07985), mtnA (F9278_18430).
7. S-Methyl-5-thio-D-ribulose 1-phosphate => 2,3-Diketo-5-methylthiopentyl-1-phosphate. S-Methyl-5-thio-D-ribulose 1-phosphate <=> 2,3-Diketo-5-methylthiopentyl-1-phosphate + H2O (R07392, EC 4.2.1.109). Catalysed by methylthioribulose-1-phosphate dehydratase: mtnB (F9278_07980).
8. 2,3-Diketo-5-methylthiopentyl-1-phosphate => 2-Hydroxy-3-keto-5-methylthiopentenyl-1-phosphate. Reaction R07393. No gene is listed for this step.
9. 2-Hydroxy-3-keto-5-methylthiopentenyl-1-phosphate => 1,2-Dihydroxy-5-(methylthio)pent-1-en-3-one. Reaction R07394. No gene is listed for this step.
- Alternative to steps 8-9: 2,3-Diketo-5-methylthiopentyl-1-phosphate => 1,2-Dihydroxy-5-(methylthio)pent-1-en-3-one. 2,3-Diketo-5-methylthiopentyl-1-phosphate + H2O <=> 1,2-Dihydroxy-5-(methylthio)pent-1-en-3-one + Orthophosphate (R07395, EC 3.1.3.77). Catalysed by enolase-phosphatase E1: mtnC (F9278_07975).
10. 1,2-Dihydroxy-5-(methylthio)pent-1-en-3-one => 4-Methylthio-2-oxobutanoic acid. 1,2-Dihydroxy-5-(methylthio)pent-1-en-3-one + Oxygen <=> 4-Methylthio-2-oxobutanoic acid + Formate (R07364, EC 1.13.11.54). Catalysed by 1,2-dihydroxy-3-keto-5-methylthiopentene dioxygenase: F9278_07970.
11. 4-Methylthio-2-oxobutanoic acid <=> L-Methionine. L-Glutamine + 4-Methylthio-2-oxobutanoic acid <=> 2-Oxoglutaramate + L-Methionine (R12507, EC 2.6.1.117). Catalysed by L-glutamine---4-(methylsulfanyl)-2-oxobutanoate aminotransferase: F9278_21490.

[Methionine biosynthesis, aspartate => homoserine => methionine (module M00017, partly present)]
1. L-Aspartate => 4-Phospho-L-aspartate. ATP + L-Aspartate <=> ADP + 4-Phospho-L-aspartate (R00480, EC 2.7.2.4). Catalysed by aspartate kinase: F9278_26820.
2. 4-Phospho-L-aspartate => L-Aspartate 4-semialdehyde. L-Aspartate 4-semialdehyde + Orthophosphate + NADP+ <=> 4-Phospho-L-aspartate + NADPH + H+ (R02291, EC 1.2.1.11). Catalysed by aspartate-semialdehyde dehydrogenase: F9278_14440, F9278_26825.
3. L-Aspartate 4-semialdehyde <=> L-Homoserine. L-Homoserine + NAD+ <=> L-Aspartate 4-semialdehyde + NADH + H+ (R01773, EC 1.1.1.3). Catalysed by homoserine dehydrogenase: F9278_33795. Alternatively: L-Homoserine + NADP+ <=> L-Aspartate 4-semialdehyde + NADPH + H+ (R01775, EC 1.1.1.3). Catalysed by homoserine dehydrogenase: F9278_33795.
4. L-Homoserine <=> O-Succinyl-L-homoserine. Succinyl-CoA + L-Homoserine <=> CoA + O-Succinyl-L-homoserine (R01777, EC 2.3.1.46). Catalysed by homoserine O-acetyltransferase/O-succinyltransferase: F9278_44645.
5. O-Succinyl-L-homoserine => L-Cystathionine. O-Succinyl-L-homoserine + L-Cysteine <=> L-Cystathionine + Succinate (R03260, EC 2.5.1.48). Catalysed by cystathionine gamma-synthase: F9278_31930.
6. From the product of step 3: L-Homoserine => O-Phospho-L-homoserine. ATP + L-Homoserine <=> ADP + O-Phospho-L-homoserine (R01771, EC 2.7.1.39). Catalysed by homoserine kinase: F9278_33805.
7. O-Phospho-L-homoserine => L-Cystathionine. Reaction R13363. No gene is listed for this step.
8. L-Cystathionine => L-Homocysteine. Reaction R01286. No gene is listed for this step.
9. L-Homocysteine => L-Methionine. 5-Methyltetrahydrofolate + L-Homocysteine <=> Tetrahydrofolate + L-Methionine (R00946, EC 2.1.1.13). Catalysed by 5-methyltetrahydrofolate--homocysteine methyltransferase: metH (F9278_07925). Alternatively: 5-Methyltetrahydropteroyltri-L-glutamate + L-Homocysteine <=> Tetrahydropteroyltri-L-glutamate + L-Methionine (R04405, EC 2.1.1.14). Catalysed by 5-methyltetrahydropteroyltriglutamate--homocysteine methyltransferase: metE (F9278_44280).

[Further reactions]
- S-Adenosyl-L-homocysteine => S-Ribosyl-L-homocysteine. S-Adenosyl-L-homocysteine + H2O <=> S-Ribosyl-L-homocysteine + Adenine (R00194, EC 3.2.2.9). Catalysed by adenosylhomocysteine nucleosidase: F9278_20165, F9278_34170.
- L-Cystathionine <=> L-Cysteine. L-Cystathionine + H2O <=> L-Cysteine + Ammonia + 2-Oxobutanoate (R01001, EC 4.4.1.1). Catalysed by cystathionine gamma-lyase: F9278_23855.
- 5'-Methylthioadenosine => 5'-S-Methyl-5'-thioinosine. 5'-Methylthioadenosine + H2O <=> 5'-S-Methyl-5'-thioinosine + Ammonia (R09660, EC 3.5.4.31). Catalysed by 5-methylthioadenosine/S-adenosylhomocysteine deaminase: F9278_08010, F9278_10085.
- 1,2-Dihydroxy-5-(methylthio)pent-1-en-3-one => 3-(Methylthio)propanoate. 1,2-Dihydroxy-5-(methylthio)pent-1-en-3-one + Oxygen <=> 3-(Methylthio)propanoate + Formate + CO (R07363, EC 1.13.11.53). Catalysed by 1,2-dihydroxy-3-keto-5-methylthiopentene dioxygenase: F9278_07970.
- L-Homocysteine => L-Methionine. S-Methyl-L-methionine + L-Homocysteine <=> 2 L-Methionine (R11063, EC 2.1.1.10). Catalysed by homocysteine S-methyltransferase: mmuM (F9278_38415).
- S-Inosyl-L-homocysteine => S-Adenosyl-L-homocysteine. S-Adenosyl-L-homocysteine + H2O <=> S-Inosyl-L-homocysteine + Ammonia (R00193, EC 3.5.4.28). Catalysed by 5-methylthioadenosine/S-adenosylhomocysteine deaminase: F9278_08010, F9278_10085.
- L-Homoserine => O-Acetyl-L-homoserine. Acetyl-CoA + L-Homoserine <=> CoA + O-Acetyl-L-homoserine (R01776, EC 2.3.1.31). Catalysed by homoserine O-acetyltransferase/O-succinyltransferase: F9278_44645.
- O-Acetyl-L-homoserine => L-Homocysteine. O-Acetyl-L-homoserine + Thiosulfate + Thioredoxin + H+ <=> L-Homocysteine + Sulfite + Thioredoxin disulfide + Acetate (R02026). Catalysed by cystathionine gamma-synthase: F9278_31930.
- O-Acetyl-L-homoserine => L-Cystathionine. O-Acetyl-L-homoserine + L-Cysteine <=> L-Cystathionine + Acetate (R03217, EC 2.5.1.48). Catalysed by cystathionine gamma-synthase: F9278_31930.
- O-Succinyl-L-homoserine => 2-Oxobutanoate. O-Succinyl-L-homoserine + H2O <=> 2-Oxobutanoate + Succinate + Ammonia (R00999, EC 2.5.1.48). Catalysed by cystathionine gamma-synthase: F9278_31930.
- 2-Oxobutanoate <=> (S)-2-Aminobutanoate. (S)-2-Aminobutanoate + 2-Oxoglutarate <=> 2-Oxobutanoate + L-Glutamate (R10991, EC 2.6.1.42). Catalysed by branched-chain amino acid aminotransferase: F9278_07220, F9278_34645, F9278_35010.
- (S)-2-Aminobutanoate => gamma-L-Glutamyl-L-2-aminobutyrate. ATP + L-Glutamate + (S)-2-Aminobutanoate <=> ADP + Orthophosphate + gamma-L-Glutamyl-L-2-aminobutyrate (R10993, EC 6.3.2.2). Catalysed by glutamate---cysteine ligase: egtA (F9278_42720).
- O-Succinyl-L-homoserine => L-Homocysteine. O-Succinyl-L-homoserine + Hydrogen sulfide <=> L-Homocysteine + Succinate (R01288, EC 2.5.1.48). Catalysed by cystathionine gamma-synthase: F9278_31930.
- L-Cysteine <=> Pyruvate. L-Cysteine + H2O <=> Hydrogen sulfide + Pyruvate + Ammonia (R00782, EC 4.4.1.1, 4.4.1.28). Catalysed by cystathionine gamma-lyase: F9278_23855; L-cysteine desulfidase: F9278_03370.
- 3-Sulfino-L-alanine => 3-Sulfinylpyruvate. 3-Sulfino-L-alanine + 2-Oxoglutarate <=> 3-Sulfinylpyruvate + L-Glutamate (R02619, EC 2.6.1.1). Catalysed by aspartate aminotransferase: F9278_30475.
- Mercaptopyruvate => 3-Mercaptolactate. 3-Mercaptolactate + NAD+ <=> Mercaptopyruvate + NADH + H+ (R03104, EC 1.1.1.27). Catalysed by L-lactate dehydrogenase: F9278_00145.
- Mercaptopyruvate => Pyruvate. Mercaptopyruvate + Thioredoxin <=> Hydrogen sulfide + Pyruvate + Thioredoxin disulfide (R03105, EC 2.8.1.2). Catalysed by thiosulfate/3-mercaptopyruvate sulfurtransferase: F9278_03035, F9278_21965, F9278_36890, F9278_44635.
- L-Cysteine <=> Mercaptopyruvate. L-Cysteine + 2-Oxoglutarate <=> Mercaptopyruvate + Glutamate (R00896, EC 2.6.1.1). Catalysed by aspartate aminotransferase: F9278_30475.
- L-Cysteate <=> 3-Sulfopyruvate. L-Cysteate + 2-Oxoglutarate <=> 3-Sulfopyruvate + L-Glutamate (R02433, EC 2.6.1.1). Catalysed by aspartate aminotransferase: F9278_30475.
- L-Cystine => Thiocysteine. L-Cystine + H2O <=> Pyruvate + Ammonia + Thiocysteine (R02408, EC 4.4.1.1). Catalysed by cystathionine gamma-lyase: F9278_23855.
- L-Serine => Dehydroalanine. L-Serine <=> Dehydroalanine + H2O (R00590, EC 4.3.1.17). Catalysed by L-serine dehydratase: F9278_34705.
- O-Phospho-L-serine <=> 3-Phosphonooxypyruvate. O-Phospho-L-serine + 2-Oxoglutarate <=> 3-Phosphonooxypyruvate + L-Glutamate (R04173, EC 2.6.1.52). Catalysed by phosphoserine aminotransferase: serC (F9278_21035).
- 3-Phosphonooxypyruvate <=> 3-Phospho-D-glycerate. 3-Phospho-D-glycerate + NAD+ <=> 3-Phosphonooxypyruvate + NADH + H+ (R01513, EC 1.1.1.95). Catalysed by D-3-phosphoglycerate dehydrogenase / 2-oxoglutarate reductase: F9278_34955.
- O-Phospho-L-serine => S-Sulfo-L-cysteine. O-Phospho-L-serine + Thiosulfate <=> S-Sulfo-L-cysteine + Orthophosphate (R12092, EC 2.8.5.1). Catalysed by S-sulfo-L-cysteine synthase (3-phospho-L-serine-dependent): F9278_03965.
- 1-Aminocyclopropane-1-carboxylate => 2-Oxobutanoate. 1-Aminocyclopropane-1-carboxylate + H2O <=> 2-Oxobutanoate + Ammonia (R00997, EC 3.5.99.7). Catalysed by 1-aminocyclopropane-1-carboxylate deaminase: F9278_09575.
- (2R)-3-Sulfolactate <=> 3-Sulfopyruvate. (2R)-3-Sulfolactate + NAD+ <=> 3-Sulfopyruvate + NADH + H+ (R07136, EC 1.1.1.37). Catalysed by malate dehydrogenase: F9278_31305.

[Modules complete in this genome]
- Methionine degradation (M00035)
- Cysteine biosynthesis, homocysteine + serine => cysteine (M00338)
